Organism: Homo sapiens
Modification: phosphorylation
Evidence: text mining, prediction, high-throughput screens or automatic expansion of pathway diagrams; not curated as such by hand; the effect may be indirect

Proteins and sites reported downstream:
1. GRIA1: Ser849 [REACH; PMID 22387532, 26706598, 28154077, 29422059]; Ser863 [REACH; PMID 26443809, 26706598]; Ser880 [REACH; PMID 22387532, 26706598]
2. [this protein]: Ser880 [Sparser; PMID 28194001]

Upstream protein: GRIA2
Protein name: Glutamate receptor 2